alanine degradation II (to D-lactate)

Organism: Zea mays
Source: MaizeCyc Gramene table (computationally predicted pathway/genome database)

Identifier: ALACAT2-PWY
Pathway class: L-alanine Degradation
Evidence in the reference record: computational

Summary (from the reference record of this pathway):
Summary from MetaCyc: Some anaerobic bacteria can ferment amino acids. [Clostridium] propionicum can ferment L-alanine as shown in this pathway and the associated pathway link. The amino group of L-alanine is transferred to 2-oxoglutarate, resulting in the formation of pyruvate and L-glutamate. 2-oxoglutarate is regenerated by NAD-dependent glutamate dehydrogenase, producing ammonia. pyruvate is reduced to (R)-lactate ((R)-lactate), which is subsequently reduced to propanoate. Pyruvate can also be oxidized to acetate and CO2 [PMID 6586495, 12603323, 11784332]. For information about the full pathway, see L-alanine fermentation to propanoate and acetate.

Reaction steps:
1. L-alanine + 2-oxoglutarate <=> pyruvate + L-glutamate (EC 2.6.1.2; ALANINE-AMINOTRANSFERASE-RXN)
   enzyme: Tryptophan transaminase, encoded by GBWI-62825, GBWI-73462, GBWI-54596, GBWI-62956
   enzyme: Histidinol-phosphate transaminase, encoded by GBWI-84728, GBWI-65451, GBWI-65452, GBWI-65453
   enzyme: Protein-synthesizing GTPase, encoded by GBWI-60477, GBWI-60478, GBWI-81229
   enzyme: Glycine transaminase, encoded by GBWI-82031
2. L-glutamate + H2O + NAD+ => 2-oxoglutarate + ammonium + NADH + H+ (EC 1.4.1.2; GLUTAMATE-DEHYDROGENASE-RXN)
   enzyme: Glutamate dehydrogenase (NAD(P)(+)), encoded by GBWI-87738
   enzyme: Glutamate dehydrogenase, encoded by GBWI-50496
3. pyruvate + NADH + H+ <=> (R)-lactate + NAD+ (EC 1.1.1.28; DLACTDEHYDROGNAD-RXN)
   no enzyme is linked to this step in the database
   follows step 1

Genes (14): GBWI-62825, GBWI-84728, GBWI-60477, GBWI-73462, GBWI-54596, GBWI-65451, GBWI-60478, GBWI-82031, GBWI-65452, GBWI-65453, GBWI-81229, GBWI-62956, GBWI-87738, GBWI-50496
